A KEGG organism pathway
Organism: Vidua macroura (Pin-tailed whydah) (Eukaryotes > Animals > Birds > Passeriformes)
Derived from the reference map by orthology, which does not show that the pathway is active here.
Only part of this genome's gene assignments is listed here.

Interactions and regulation (reference wiring, genes placed by orthology)
Key: -> activation, -| inhibition, => induced expression, =| repressed expression, --- binding, -+- dissociation, ..> indirect effect, -/- lost interaction, ... state change.
DNAJB1 -| DNAJC3
TRIM25 -> RIGI (ubiquitination)
RIGI -> MAVS
MAVS -> CHUK/IKBKB (indirect effect)
MAVS -> TRAF3
CHUK/IKBKB phosphorylates NFKBIA
NFKBIA -+- NFKB1/128820950 [RELA]
NFKB1/128820950 [RELA] => 128820105 [IL1B]; IL6; IL12B/128805905 [IL12B]; 128806633 [IL8]; 128817334 [CCL5]
TRAF3 -> TBK1
TLR3 -> TICAM1
TICAM1 -> CHUK/IKBKB (indirect effect)
IFIH1 -> MAVS
MYD88 -> IRAK4
IRAK4 -> CHUK/IKBKB; CHUK
IFNG -> IFNGR1/IFNGR2
IFNGR1/IFNGR2 --- JAK1/JAK2
JAK1/JAK2 -> STAT1 (phosphorylation)
IFNAR2 --- JAK1/TYK2
JAK1/TYK2 -> STAT1 (phosphorylation)
SOCS3 -| STAT1
PIK3R3 group (PIK3R3, PIK3R2, PIK3R1, PIK3CB, PIK3CA, PIK3CD) -> Phosphatidylinositol-3,4,5-trisphosphate
Phosphatidylinositol-3,4,5-trisphosphate -> AKT3/AKT1
CIITA => 128821279 [MHC2]
FASLG -> FAS
FAS -> the complex of FADD + TRADD
RSAD2 -| FDPS
BAK1 -> 128816750 [CYC]
128816750 [CYC] -> CASP9
CASP9 -> CASP3
APAF1 -> CASP9
PRKCA -> RAF1 (indirect effect)
RAF1 -> MAP2K1/MAP2K2 (phosphorylation)
MAP2K1/MAP2K2 -> MAPK1 (phosphorylation)

Genes
FDPS (128820394): farnesyl diphosphate synthase [K00787; EC 2.5.1.1, 2.5.1.10]
PIK3CB (128812182): phosphatidylinositol-4,5-bisphosphate 3-kinase catalytic subunit alpha/beta/delta [K00922; EC 2.7.1.153]
PIK3CA (128812445): phosphatidylinositol-4,5-bisphosphate 3-kinase catalytic subunit alpha/beta/delta [K00922; EC 2.7.1.153]
PIK3CD (128818206): phosphatidylinositol-4,5-bisphosphate 3-kinase catalytic subunit alpha/beta/delta [K00922; EC 2.7.1.153]
APAF1 (128808028): apoptotic protease-activating factor [K02084]
CDK6 (128813879): cyclin-dependent kinase 6 [K02091; EC 2.7.11.22]
CASP3 (128806655): caspase 3 [K02187; EC 3.4.22.56]
FADD (128808727): FAS-associated death domain protein [K02373]
NFKB1 (128805927): nuclear factor NF-kappa-B p105 subunit [K02580]
PIK3R3 (128811254): phosphoinositide-3-kinase regulatory subunit alpha/beta/delta [K02649]
PIK3R2 (128819196): phosphoinositide-3-kinase regulatory subunit alpha/beta/delta [K02649]
PIK3R1 (128821768): phosphoinositide-3-kinase regulatory subunit alpha/beta/delta [K02649]
PRKCA (128816758): classical protein kinase C alpha type [K02677; EC 2.7.11.13]
TNFRSF1A (128803313): tumor necrosis factor receptor superfamily member 1A [K03158]
TRADD (128812952): tumor necrosis factor receptor type 1-associated DEATH domain protein [K03171]
TRAF3 (128809073): TNF receptor-associated factor 3 [K03174]
EIF2S1 (128809564): translation initiation factor 2 subunit 1 [K03237]
RAF1 (128813901): RAF proto-oncogene serine/threonine-protein kinase [K04366; EC 2.7.11.1]
MAP2K1 (128813326): mitogen-activated protein kinase kinase 1 [K04368; EC 2.7.12.2]
MAP2K2 (128819344): mitogen-activated protein kinase kinase 2 [K04369; EC 2.7.12.2]
MAPK1 (128816202): mitogen-activated protein kinase 1/3 [K04371; EC 2.7.11.24]
FASLG (128811321): tumor necrosis factor ligand superfamily member 6 [K04389]
FAS (128810570): tumor necrosis factor receptor superfamily member 6 [K04390]
CASP9 (128818439): caspase 9 [K04399; EC 3.4.22.62]
JAK2 (128822070): Janus kinase 2 [K04447; EC 2.7.10.2]
AKT3 (128804634): RAC serine/threonine-protein kinase [K04456; EC 2.7.11.1]
AKT1 (128808871): RAC serine/threonine-protein kinase [K04456; EC 2.7.11.1]
CHUK (128810722): inhibitor of nuclear factor kappa-B kinase subunit alpha [K04467; EC 2.7.11.10]
EP300 (128808177): E1A/CREB-binding protein [K04498; EC 2.3.1.48]
CREBBP (128815286): E1A/CREB-binding protein [K04498; EC 2.3.1.48]
128820105: interleukin 1 beta [K04519]
IFNG (128807555): interferon gamma [K04687]
SOCS3 (128816999): suppressor of cytokine signaling 3 [K04696]
TNFSF10 (128812365): tumor necrosis factor ligand superfamily member 10 [K04721]
MYD88 (128816264): myeloid differentiation primary response protein MyD88 [K04729]
IRAK4 (128807159): interleukin-1 receptor-associated kinase 4 [K04733; EC 2.7.11.1]
NFKBIA (128809284): NF-kappa-B inhibitor alpha [K04734]
128820950: transcription factor p65 [K04735]
IFNAR2 (128804097): interferon receptor 2 [K05131]
IFNGR1 (128805141): interferon gamma receptor 1 [K05132]
IFNGR2 (128822751): interferon gamma receptor 2 [K05133]
TLR3 (128805985): toll-like receptor 3 [K05401]
IL6 (128803637): interleukin 6 [K05405]
TBK1 (128807389): TANK-binding kinase 1 [K05410; EC 2.7.11.10]
128805905: interleukin 12B [K05425]
IL12B (128815117): interleukin 12B [K05425]
IL18 (128817984): interleukin 18 [K05482]
128813222: actin beta/gamma 1 [K05692]
ACTB (128815652): actin beta/gamma 1 [K05692]
ACTG1 (128816621): actin beta/gamma 1 [K05692]
TICAM1 (128819178): toll-like receptor adapter molecule 1 [K05842]
VDAC1 (128814698): voltage-dependent anion channel protein 1 [K05862]
SLC25A6 (128803742): solute carrier family 25 (mitochondrial adenine nucleotide translocator), member 4/5/6/31 [K05863]
SLC25A4 (128806202): solute carrier family 25 (mitochondrial adenine nucleotide translocator), member 4/5/6/31 [K05863]
SLC25A5 (128814317): solute carrier family 25 (mitochondrial adenine nucleotide translocator), member 4/5/6/31 [K05863]
128821279: MHC class II antigen [K06752]
IKBKB (128820083): inhibitor of nuclear factor kappa-B kinase subunit beta [K07209; EC 2.7.11.10]
RAB11A (128813460): Ras-related protein Rab-11A [K07904]
128820301: Ras-related protein Rab-11A [K07904]
CIITA (128815263): MHC class II transactivator [K08060; EC 2.7.11.1]
128816750: cytochrome c [K08738]
DNAJB1 (128821350): DnaJ homolog subfamily B member 1 [K09507]
DNAJC3 (128802926): DnaJ homolog subfamily C member 3 [K09523]
TMPRSS2 (128803335): transmembrane protease serine 2 [K09633; EC 3.4.21.122]
TMPRSS4 (128818083): transmembrane protease serine 4 [K09635; EC 3.4.21.-]
128806633: interleukin-8-like [K10030]
CCND3 (128818567): G1/S-specific cyclin-D3 [K10152]
TRIM25 (128816821): tripartite motif-containing protein 25 [K10652; EC 2.3.2.27]
JAK1 (128811648): Janus kinase 1 [K11217; EC 2.7.10.2]
TYK2 (128821346): non-receptor tyrosine-protein kinase TYK2 [K11219; EC 2.7.10.2]
STAT1 (128810227): signal transducer and activator of transcription 1 [K11220]
128817334: C-C motif chemokine 5 [K12499]
RIGI (128821549): ATP-dependent RNA helicase DDX58 [K12646; EC 5.6.2.6]
IFIH1 (128810214): interferon-induced helicase C domain-containing protein 1 [K12647; EC 5.6.2.6]
MAVS (128806450): mitochondrial antiviral-signaling protein [K12648]
NLRX1 (128818002): NLR family member X1 [K12653]
ADAR (128820448): double-stranded RNA-specific adenosine deaminase [K12968; EC 3.5.4.37]
BAK1 (128818766): Bcl-2 homologous antagonist/killer [K14021]
NXT2 (128814639): NTF2-related export protein 1/2 [K14285]
XPO1 (128804786): exportin-1 [K14290]
PABPN1L (128812614): polyadenylate-binding protein 2 [K14396]
CPSF4 (128815301): cleavage and polyadenylation specificity factor subunit 4 [K14404]
128803522: interferon-induced GTP-binding protein Mx [K14754]
KPNA5 (128805731): importin subunit alpha-6/7 [K15042]
KPNA6 (128819112): importin subunit alpha-6/7 [K15042]
KPNA7 (128815346): importin subunit alpha-1/8 [K15043]
KPNA2 (128816890): importin subunit alpha-1/8 [K15043]
RSAD2 (128804478): radical S-adenosyl methionine domain-containing protein 2 [K15045]
PRKCB (128815528): classical protein kinase C beta type [K19662; EC 2.7.11.13]
KPNA1 (128804393): importin subunit alpha-5 [K23940]

This pathway is Influenza A - Vidua macroura (Pin-tailed whydah).
KEGG pathway vmc05164
Class: Human Diseases > Infectious disease: viral

Influenza is a contagious respiratory disease caused by influenza virus infection. Influenza A virus is responsible for both annual seasonal epidemics and periodic worldwide pandemics. Novel strains that cause pandemics arise from avian influenza virus by genetic reassortment among influenza viruses and two surface glycoproteins HA and NA form the basis of serologically distinct virus types. The innate immune system recognizes invaded virus through multiple mechanisms. Viral non-structural NS1 protein is a multifunctional virulence factor that interfere IFN-mediated antiviral response. It inhibits IFN production by blocking activation of transcription factors such as NF-kappa B and IRF3. NS1 further inhibits the activation of IFN-induced antiviral genes. PB1-F2 protein is another virulence factor that induce apoptosis of infected cells, which results in life-threatening bronchiolitis.
